Organism: Lolium perenne

Inferred computationally, by protein orthology, from the curated rice pathway; names of forms and residue numbers follow that pathway's proteins.

Steps:

Step 1. thiosulfate+hydrogen cyanide->sulfite+thiocyanate
HCN + thiosulfate => H2SO3 + thiocyanate
Location: cytosol
Catalysed by: KYUSg_chr6.24916, thiosulfate-cyanide sulfurtransferase activity (EC 2.8.1.1)
Where:
  HCN = hydrogen cyanide
  H2SO3 = sulfurous acid

Members (1): KYUSg_chr6.24916

Pathway: Thiosulfate disproportionation III (rhodanese)
Plant Reactome R-LPR-1119581; GO: sulfur compound metabolic process (GO:0006790)

Part of: Inorganic nutrients metabolism